Cell cycle organisation > mitosis and meiosis > sister chromatid separation > spindle assembly checkpoint machinery > checkpoint protein (TANMEI)
Gossypium hirsutum, MapMan bin assignment (PLAZA 5.0)

Identifier: 13.3.4.5.7
Parent bin: Cell cycle organisation > mitosis and meiosis > sister chromatid separation > spindle assembly checkpoint machinery

Genes assigned to this bin (2):
- Gohir.D06G001600
- Gohir.A06G005800
